Molybdopterin biosynthesis in Metarhizium hybridum

Class: Cofactor biosynthesis. Proteins placed by automatic annotation (unreviewed entries).

Member: molybdopterin molybdotransferase (EC 2.10.1.1); molybdopterin adenylyltransferase (EC 2.7.7.75). Genes: MAN_08531 (A0A0B4F1X9)
  adenylyl-molybdopterin + molybdate = Mo-molybdopterin + AMP + H(+) [RHEA:35047]
  molybdopterin + ATP + H(+) = adenylyl-molybdopterin + diphosphate [RHEA:31331]
Member: cyclic pyranopterin monophosphate synthase (EC 4.6.1.17). Genes: MAN_03402 (A0A0B4FS48)
  (8S)-3',8-cyclo-7,8-dihydroguanosine 5'-triphosphate = cyclic pyranopterin phosphate + diphosphate [RHEA:49580]
Other members. Genes: MAN_06895 (A0A0B4G5N9)
